Organism: Homo sapiens

Predicted complexes listed under this subunit:
1. [this subunit], ITIH3 [hu.MAP2, hu.MAP3]

Subunit: CST7